Sucrose metabolism in Triticum aestivum

Class: Glycan biosynthesis. Proteins placed by automatic annotation (unreviewed entries).

Other members. Genes: LOC123098591 (Q8RUL3), Q8S4W0, LOC542881 (Q8S4W1), SUT2D (A0A075FFX7), SUT2B (A0A075FKA2), TraesCS1A02G134100 (A0A3B5XXH9), LOC123180883 (A0A3B5ZTA8), LOC123042373 (A0A3B6CEM6), LOC123050316 (A0A3B6DPG1), A0A3B6HN01, LOC123093319 (A0A3B6IXK1), LOC123110027 (A0A3B6LD45), LOC123119008 (A0A3B6MJA8), TraesCSU02G136300 (A0A3B6U6P5), CFC21_062917 (A0A9R1GYS8)
